730.57 (emmamglass/PATHGENN): Valine, leucine and isoleucine degradation
Organism: Pseudactinobacillus ducreyi
7 reactions and 2 genes.
The model file names no subsystems; reactions are grouped by the subsystem or pathway that their identifiers have in BiGG, VMH, KEGG or MetaCyc, so a group may be only a fragment of its pathway.
Identifiers like dex:HWD60_13890 are KEGG genes, often of other species, which seem to stand in for this genome's matching genes.

reaction | equation | compartment | EC | gene rule | PMID
(S)-3-Hydroxyisobutyryl-CoA hydro-lyase | Methacrylyl-CoA + H2O <-> (S)-3-Hydroxyisobutyryl-CoA | cytosol | 4.2.1.17 | dex:HWD60_13890 | -
Enoyl-Coa Hydratase, 3-Hydroxyisovaleryl-Coa Forming | Dimethylacryloyl-CoA + H2O <-> 3-Hydroxyisovaleryl-CoA | cytosol | 4.2.1.17 | dex:HWD60_13890 | -
Unsaturated Acyl-Coa Hydratase | 2-methyl-3-hydroxy-butyryl-CoA <-> Tiglyl-CoA + H2O | cytosol | 4.2.1.17 | dex:HWD60_13890 | -
3-methyl-2-oxobutanoate dehydrogenase, 4-Methyl-2-oxopentanoate transforming | 4MOP + TPP + H+ <-> 3-Methyl-1-hydroxybutyl-TPP + CO2 | cytosol | 1.2.4.4 | sta:STHERM_c19760 | -
3-methyl-2-oxobutanoate dehydrogenase, 3-Methyl-2-oxopentanoate transforming | 3MOP + TPP + H+ <-> 2-Methyl-1-hydroxybutyl-TPP + CO2 | cytosol | 1.2.4.4 | sta:STHERM_c19760 | -
3-methyl-2-oxobutanoate dehydrogenase, 2-Methyl-1-hydroxypropyl-ThPP transforming | 2-Methyl-1-hydroxypropyl-TPP + Lipoamide <-> TPP + S-(2-Methylpropionyl)-dihydrolipoamide | cytosol | 1.2.4.4 | sta:STHERM_c19760 | -
3-methyl-2-oxobutanoate dehydrogenase | TPP + H+ + 3-Methyl-2-oxobutanoate <-> CO2 + 2-Methyl-1-hydroxypropyl-TPP | cytosol | 1.2.4.4 | sta:STHERM_c19760 | -